# Lipid metabolism > glycerolipid biosynthesis > phosphatidylglycerol > phosphatidylglycerophosphate phosphatase (PGPP)

Organism: Calamus simplicifolius
Source: MapMan bin assignment (PLAZA 5.0)

Genes assigned to this bin (1):
- CALSI_Maker00033812

Identifier: 5.2.7.3
Parent bin: Lipid metabolism > glycerolipid biosynthesis > phosphatidylglycerol
